Pathway: Toll and Imd signaling pathway - Semicossyphus pulcher (California sheephead)
KEGG pathway spul04624
Organism: Semicossyphus pulcher (California sheephead) (Eukaryotes > Animals > Fishes > other Teleostei)
Genes are placed on KEGG's reference pathway by orthology. The organism may not use every step.
Class: Organismal Systems > Immune system

## Interactions and regulation (reference wiring, genes placed by orthology)
irak4 binds myd88 and irak1.
irak1 activates nfkbiab/138585043 [NFKBIA] by phosphorylation.
nfkbiab/138585043 [NFKBIA] binds rel.
fbxw11a activates nfkbiab/138585043 [NFKBIA] by ubiquitination.
duox activates Hydrogen peroxide.
mapk13 group (mapk13, mapk14a, mapk12b, mapk11, mapk14b, mapk12a, 138589999 [P38]) activates atf2 by phosphorylation.
ube2d4 binds ube2v1/ube2v2/138589437 [UBE2V] and birc2.
ube2v1/ube2v2/138589437 [UBE2V] binds ube2nb/ube2na.
birc2 binds ube2nb/ube2na.
birc2 binds casp10/casp8/138611726 [CASP8] (ubiquitination).
casp10/casp8/138611726 [CASP8] binds fadd.
map3k7/138590839 [MAP3K7] activates map2k7 by phosphorylation.
map3k7/138590839 [MAP3K7] binds tab2.
map2k7 activates mapk8a group (mapk8a, mapk8b, mapk9, mapk10) by phosphorylation.
ikbkb activates nfkb1 by phosphorylation.
faf1 inhibits nfkb1.

## Genes
138594901: peptidoglycan recognition protein [K01446]
pglyrp5 (138597257): peptidoglycan recognition protein [K01446]
pglyrp6 (138604172): peptidoglycan recognition protein [K01446]
fadd (138588241): FAS-associated death domain protein [K02373]
nfkb1 (138597995): (RefSeq) nuclear factor NF-kappa-B p105 subunit [K02580]
fbxw11a (138598090): F-box and WD-40 domain protein 1/11 [K03362]
casp10 (138592919): (RefSeq) caspase-8 [K04398; EC 3.4.22.61]
casp8 (138611725): (RefSeq) caspase-8 [K04398; EC 3.4.22.61]
138611726: caspase-3-like isoform X1 [K04398; EC 3.4.22.61]
tab2 (138583689): TAK1-binding protein 2 [K04404]
138590839: mitogen-activated protein kinase kinase kinase 7 [K04427; EC 2.7.11.25]
map3k7 (138613315): mitogen-activated protein kinase kinase kinase 7 [K04427; EC 2.7.11.25]
map3k4 (138588486): mitogen-activated protein kinase kinase kinase 4 [K04428; EC 2.7.11.25]
map2k7 (138595379): mitogen-activated protein kinase kinase 7 [K04431; EC 2.7.12.2]
mapk8a (138588293): mitogen-activated protein kinase 8/9/10 (c-Jun N-terminal kinase) [K04440; EC 2.7.11.24]
mapk8b (138593647): mitogen-activated protein kinase 8/9/10 (c-Jun N-terminal kinase) [K04440; EC 2.7.11.24]
mapk9 (138598620): mitogen-activated protein kinase 8/9/10 (c-Jun N-terminal kinase) [K04440; EC 2.7.11.24]
mapk10 (138601939): mitogen-activated protein kinase 8/9/10 (c-Jun N-terminal kinase) [K04440; EC 2.7.11.24]
mapk13 (138589314): p38 MAP kinase [K04441; EC 2.7.11.24]
138589999: p38 MAP kinase [K04441; EC 2.7.11.24]
mapk14a (138590001): p38 MAP kinase [K04441; EC 2.7.11.24]
mapk12b (138599193): p38 MAP kinase [K04441; EC 2.7.11.24]
mapk11 (138599424): p38 MAP kinase [K04441; EC 2.7.11.24]
mapk14b (138605666): p38 MAP kinase [K04441; EC 2.7.11.24]
mapk12a (138612544): p38 MAP kinase [K04441; EC 2.7.11.24]
june (138605156): (RefSeq) junE proto-oncogene, AP-1 transcription factor subunit [K04448]
jun (138607120): (RefSeq) transcription factor Jun [K04448]
138612086: transcription factor Jun-like [K04448]
atf2 (138592616): (RefSeq) cyclic AMP-dependent transcription factor ATF-2 [K04450]
myd88 (138595717): myeloid differentiation primary response protein MyD88 [K04729]
irak1 (138608214): interleukin-1 receptor-associated kinase 1 [K04730; EC 2.7.11.1]
irak4 (138612725): interleukin-1 receptor-associated kinase 4 [K04733; EC 2.7.11.1]
138585043: NF-kappa-B inhibitor alpha-like [K04734]
nfkbiab (138591656): (RefSeq) nuclear factor of kappa light polypeptide gene enhancer in B-cells inhibitor, alpha b [K04734]
ube2d4 (138610104): ubiquitin-conjugating enzyme E2 D4 [K06689; EC 2.3.2.23]
ikbkb (138609683): inhibitor of nuclear factor kappa-B kinase subunit beta [K07209; EC 2.7.11.10]
rel (138588257): (RefSeq) proto-oncogene c-Rel isoform X1 [K09254]
ank2b (138600402): ankyrin-2 [K09255]
ube2nb (138599376): ubiquitin-conjugating enzyme E2 N [K10580; EC 2.3.2.23]
ube2na (138613070): ubiquitin-conjugating enzyme E2 N [K10580; EC 2.3.2.23]
138589437: ubiquitin-conjugating enzyme E2 variant [K10704]
ube2v1 (138606330): ubiquitin-conjugating enzyme E2 variant [K10704]
ube2v2 (138611418): ubiquitin-conjugating enzyme E2 variant [K10704]
duox (138613270): dual oxidase [K13411; EC 1.6.3.1, 1.11.1.-]
birc2 (138596847): (RefSeq) baculoviral IAP repeat-containing protein 2 [K16060]
faf1 (138607316): FAS-associated factor 1 [K20703]
